L-histidine biosynthesis in Citrus sinensis

Class: Amino-acid biosynthesis. Proteins placed by automatic annotation (unreviewed entries).

Sub-pathway: L-histidine from 5-phospho-alpha-D-ribose 1-diphosphate
Step 1 of 9: ATP phosphoribosyltransferase (EC 2.4.2.17). Genes: CISIN_1g018854mg (A0A067DXV7)
  1-(5-phospho-beta-D-ribosyl)-ATP + diphosphate = 5-phospho-alpha-D-ribose 1-diphosphate + ATP [RHEA:18473]
Step 3 of 9: phosphoribosyl-AMP cyclohydrolase (EC 3.5.4.19). Genes: CISIN_1g0237341mg (A0A067EQT3)
  1-(5-phospho-beta-D-ribosyl)-5'-AMP + H2O = 1-(5-phospho-beta-D-ribosyl)-5-[(5-phospho-beta-D-ribosylamino)methylideneamino]imidazole-4-carboxamide [RHEA:20049]
Step 3 of 9: phosphoribosyl-AMP cyclohydrolase (EC 3.5.4.19); phosphoribosyl-ATP diphosphatase (EC 3.6.1.31). Genes: CISIN_1g0237341mg (A0A067EI42)
  1-(5-phospho-beta-D-ribosyl)-5'-AMP + H2O = 1-(5-phospho-beta-D-ribosyl)-5-[(5-phospho-beta-D-ribosylamino)methylideneamino]imidazole-4-carboxamide [RHEA:20049]
  1-(5-phospho-beta-D-ribosyl)-ATP + H2O = 1-(5-phospho-beta-D-ribosyl)-5'-AMP + diphosphate + H(+) [RHEA:22828]
Step 5 of 9: imidazole glycerol-phosphate synthase (EC 4.3.2.10); glutaminase (EC 3.5.1.2). Genes: CISIN_1g045794mg (A0A067F3X5)
  5-[(5-phospho-1-deoxy-D-ribulos-1-ylimino)methylamino]-1-(5-phospho-beta-D-ribosyl)imidazole-4-carboxamide + L-glutamine = D-erythro-1-(imidazol-4-yl)glycerol 3-phosphate + 5-amino-1-(5-phospho-beta-D-ribosyl)imidazole-4-carboxamide + L-glutamate + H(+) [RHEA:24793]
  L-glutamine + H2O = L-glutamate + NH4(+) [RHEA:15889]
Step 6 of 9: imidazoleglycerol-phosphate dehydratase (EC 4.2.1.19). Genes: CISIN_1g023756mg (A0A067G4M5)
  D-erythro-1-(imidazol-4-yl)glycerol 3-phosphate = 3-(imidazol-4-yl)-2-oxopropyl phosphate + H2O [RHEA:11040]
